UMP biosynthesis via de novo pathway in Umezawaea tangerina

Class: Pyrimidine metabolism. Proteins placed by automatic annotation (unreviewed entries).

Sub-pathway: (S)-dihydroorotate from bicarbonate
Step 1 of 3: carbamoyl-phosphate synthase (glutamine-hydrolyzing) (EC 6.3.5.5); glutaminase (EC 3.5.1.2). Genes: carA (CLV43_12744, A0A2T0S5H2)
  hydrogencarbonate + L-glutamine + 2 ATP + H2O = carbamoyl phosphate + L-glutamate + 2 ADP + phosphate + 2 H(+) [RHEA:18633]
  L-glutamine + H2O = L-glutamate + NH4(+) [RHEA:15889]
Step 1 of 3: carbamoyl-phosphate synthase (glutamine-hydrolyzing) (EC 6.3.5.5); carbamoyl-phosphate synthase (ammonia) (EC 6.3.4.16). Genes: carB (CLV43_12745, A0A2T0S5I4)
  hydrogencarbonate + L-glutamine + 2 ATP + H2O = carbamoyl phosphate + L-glutamate + 2 ADP + phosphate + 2 H(+) [RHEA:18633]
  hydrogencarbonate + NH4(+) + 2 ATP = carbamoyl phosphate + 2 ADP + phosphate + 2 H(+) [RHEA:18029]
Step 2 of 3: aspartate carbamoyltransferase (EC 2.1.3.2). Genes: pyrB (CLV43_12741, A0A2T0S5J0)
  carbamoyl phosphate + L-aspartate = N-carbamoyl-L-aspartate + phosphate + H(+) [RHEA:20013]
Step 3 of 3: dihydroorotase (EC 3.5.2.3). Genes: pyrC (CLV43_12742, A0A2T0S5J3)
  (S)-dihydroorotate + H2O = N-carbamoyl-L-aspartate + H(+) [RHEA:24296]

Sub-pathway: orotate from (S)-dihydroorotate (quinone route)
Step 1 of 1: dihydroorotate dehydrogenase (quinone) (EC 1.3.5.2). Genes: pyrD (CLV43_104344, A0A2T0TA20)
  (S)-dihydroorotate + a quinone = orotate + a quinol [RHEA:30187]

Sub-pathway: UMP from orotate
Step 1 of 2: orotate phosphoribosyltransferase (EC 2.4.2.10). Genes: pyrE (CLV43_12032, A0A2T0SGX2)
  orotidine 5'-phosphate + diphosphate = orotate + 5-phospho-alpha-D-ribose 1-diphosphate [RHEA:10380]
Step 2 of 2: orotidine-5'-phosphate decarboxylase (EC 4.1.1.23). Genes: pyrF (CLV43_12746, A0A2T0S5J8)
  orotidine 5'-phosphate + H(+) = UMP + CO2 [RHEA:11596]
